Carbohydrate-active enzymes of one genome, by CAZy family (locus or protein name [GenBank protein]).
Glycoside Hydrolases (GH) in 26 proteins; GlycosylTransferases (GT) in 44 proteins; Carbohydrate Esterases (CE) in 2 proteins; Carbohydrate-Binding Modules (CBM) in 2 proteins

GH1 (1): M164_2345 [ACR42944.1]
GH2 (1): M164_2321 [ACR42920.1]
GH3 (1): M164_2324 [ACR42924.1]
GH5 (1): M164_2357 [ACR42955.1]
GH12 (2): M164_0932 [ACR41545.1]; M164_0358 [ACR40988.1]
GH13 (1): M164_0514 [ACR41145.1]
GH15 (5): M164_2555 [ACR43147.1]; M164_1213 [ACR41819.1]; M164_0279 [ACR40913.1]; M164_2566 [ACR43158.1]; M164_1057 [ACR41661.1]
GH29 (1): M164_2302 [ACR42901.1]
GH31 (2): M164_2309 [ACR42908.1]; M164_2342 [ACR42941.1]
GH36 (1): M164_2240 [ACR42842.1]
GH57 (2): M164_1215 [ACR41821.1]; M164_1052 [ACR41656.1]
GH78 (1): M164_2337 [ACR42936.1]
GH116 (3): M164_0933 [ACR41546.1]; M164_2319 [ACR42918.1]; M164_2625 [ACR43217.1]
GH122 (1): M164_2320 [ACR42919.1]
GH170 (1): M164_0461 [ACR41091.1]
GT2 (16): M164_0661 [ACR41279.1]; M164_2019 [ACR42622.1]; M164_0672 [ACR41290.1]; M164_0643 [ACR41262.1]; M164_0201 [ACR40835.1]; M164_0649 [ACR41268.1]; M164_2130 [ACR42733.1]; M164_0655 [ACR41273.1]; M164_0645 [ACR41264.1]; M164_0929 [ACR41541.1]; M164_2361 [ACR42959.1]; M164_2120 [ACR42723.1]; M164_0648 [ACR41267.1]; M164_0666 [ACR41284.1]; M164_0985 [ACR41592.1]; M164_0983 [ACR41590.1]
GT4 (23): M164_0642 [ACR41261.1]; M164_0653 [ACR41272.1]; M164_2534 [ACR43126.1]; M164_2688 [ACR43280.1]; M164_0644 [ACR41263.1]; M164_0660 [ACR41278.1]; M164_0650 [ACR41269.1]; M164_1016 [ACR41623.1]; M164_1454 [ACR42056.1]; M164_1764 [ACR42367.1]; M164_0646 [ACR41265.1]; M164_0662 [ACR41280.1]; M164_0994 [ACR41601.1]; M164_0997 [ACR41604.1]; M164_0441 [ACR41071.1]; M164_0651 [ACR41270.1]; M164_0671 (fragment) [ACR41289.1]; M164_0991 (possible fragment) [ACR41598.1]; M164_0993 [ACR41600.1]; M164_0995 [ACR41602.1]; M164_1008 [ACR41615.1]; M164_2374 [ACR42972.1]; M164_2554 [ACR43146.1]
GT5 (1): M164_1216 [ACR41822.1]
GT21 (1): M164_0026 [ACR40662.1]
GT35 (1): M164_0434 (fragment) [ACR41064.1]
GT66 (1): M164_1156 [ACR41760.1]
GT115 (1): M164_0291 [ACR40925.1]
CE9 (1): M164_2626 [ACR43218.1]
CE14 (1): M164_0442 [ACR41072.1]
CBM48+GH13 (2): M164_0513 [ACR41144.1]; M164_0512 [ACR41143.1]

Together, these records describe Saccharolobus islandicus M.16.4.